Biotin biosynthesis in Amycolatopsis balhimycina DSM 5908

Class: Cofactor biosynthesis. Proteins placed by automatic annotation (unreviewed entries).

Sub-pathway: 7,8-diaminononanoate from 8-amino-7-oxononanoate (SAM route)
Step 1 of 1: adenosylmethionine--8-amino-7-oxononanoate transaminase (EC 2.6.1.62). Genes: bioA (DMA12_08495, A0A428WX88)
  (8S)-8-amino-7-oxononanoate + S-adenosyl-L-methionine = S-adenosyl-4-methylsulfanyl-2-oxobutanoate + (7R,8S)-7,8-diammoniononanoate [RHEA:16861]

Sub-pathway: biotin from 7,8-diaminononanoate
Step 1 of 2: dethiobiotin synthase (EC 6.3.3.3). Genes: bioD (DMA12_08480, A0A428WX82)
  (7R,8S)-7,8-diammoniononanoate + CO2 + ATP = (4R,5S)-dethiobiotin + ADP + phosphate + 3 H(+) [RHEA:15805]
Step 2 of 2: biotin synthase (EC 2.8.1.6). Genes: bioB (DMA12_08475, A0A428WX58)
  (4R,5S)-dethiobiotin + (sulfur carrier)-SH + 2 reduced [2Fe-2S]-[ferredoxin] + 2 S-adenosyl-L-methionine = (sulfur carrier)-H + biotin + 2 5'-deoxyadenosine + 2 L-methionine + 2 oxidized [2Fe-2S]-[ferredoxin] [RHEA:22060]
